Pathway: Citrate cycle (TCA cycle) - Thermincola carboxydiphila
KEGG pathway tjr00020
Organism: Thermincola carboxydiphila (Prokaryotes > Bacteria > Clostridia > Thermincola)
The steps and any description are KEGG's general ones. This genome's genes are matched to them by orthology.
Class: Metabolism > Carbohydrate metabolism

Citrate cycle, first carbon oxidation, oxaloacetate => 2-oxoglutarate (module M00010, complete in this genome)
(1) Oxaloacetate + Acetyl-CoA <=> Citrate. Citrate + CoA <=> Acetyl-CoA + H2O + Oxaloacetate (R00351, EC 2.3.3.1). Catalysed by citrate synthase: TherJR_2610.
(2) Citrate <=> Isocitrate. Citrate <=> cis-Aconitate + H2O (R01325, EC 4.2.1.3). Catalysed by aconitate hydratase: TherJR_2355. Then: Isocitrate <=> cis-Aconitate + H2O (R01900, EC 4.2.1.3). Catalysed by aconitate hydratase: TherJR_2355. Alternatively: Citrate <=> Isocitrate (R01324, EC 4.2.1.3). Catalysed by aconitate hydratase: TherJR_2355.
(3) Isocitrate => 2-Oxoglutarate. Isocitrate + NADP+ <=> Oxalosuccinate + NADPH + H+ (R01899, EC 1.1.1.42). Catalysed by isocitrate dehydrogenase: TherJR_0875. Then: Oxalosuccinate <=> 2-Oxoglutarate + CO2 (R00268, EC 1.1.1.42). Catalysed by isocitrate dehydrogenase: TherJR_0875. Alternatively: Isocitrate + NADP+ <=> 2-Oxoglutarate + CO2 + NADPH + H+ (R00267, EC 1.1.1.42). Catalysed by isocitrate dehydrogenase: TherJR_0875.

Citrate cycle (TCA cycle, Krebs cycle) (module M00009, partly present)
(1) Acetyl-CoA + Oxaloacetate <=> Citrate. Reaction R00351 (TherJR_2610), as in step 1 of module M00010.
(2) Citrate <=> Isocitrate. Reaction R01325 (TherJR_2355), as in step 2 of module M00010. Then: Reaction R01900 (TherJR_2355), as in step 2 of module M00010. Alternatively: Reaction R01324 (TherJR_2355), as in step 2 of module M00010.
(3) Isocitrate => 2-Oxoglutarate. Reaction R01899 (TherJR_0875), as in step 3 of module M00010. Then: Reaction R00268 (TherJR_0875), as in step 3 of module M00010. Alternatively: Reaction R00267 (TherJR_0875), as in step 3 of module M00010.
(4) 2-Oxoglutarate + Enzyme N6-(lipoyl)lysine => [Dihydrolipoyllysine-residue succinyltransferase] S-succinyldihydrolipoyllysine. Reaction R00621 then R03316 or R01700. No gene is listed for this step.
(5) [Dihydrolipoyllysine-residue succinyltransferase] S-succinyldihydrolipoyllysine <=> Succinyl-CoA + Enzyme N6-(dihydrolipoyl)lysine. Reaction R02570. No gene is listed for this step.
(6) Enzyme N6-(dihydrolipoyl)lysine <=> Enzyme N6-(lipoyl)lysine. Reaction R07618. No gene is listed for this step.
  Alternative to steps 4-5: 2-Oxoglutarate <=> Succinyl-CoA. 2 Reduced ferredoxin + Succinyl-CoA + CO2 + 2 H+ <=> 2 Oxidized ferredoxin + 2-Oxoglutarate + CoA (R01197, EC 1.2.7.11, 1.2.7.3). Catalysed by 2-oxoglutarate/2-oxoacid ferredoxin oxidoreductase subunit alpha: TherJR_1678, TherJR_0076; 2-oxoglutarate/2-oxoacid ferredoxin oxidoreductase subunit beta: TherJR_1677, TherJR_0077; 2-oxoglutarate ferredoxin oxidoreductase subunit delta: TherJR_1679, TherJR_0079, TherJR_2596; 2-oxoglutarate ferredoxin oxidoreductase subunit gamma: TherJR_1676, TherJR_0078.
(7) Succinyl-CoA <=> Succinate. Reaction R00405 or R00432 or R00727 or R10343. No gene is listed for this step.
(8) Succinate <=> Fumarate. Reaction R02164. No gene is listed for this step.
(9) Fumarate <=> (S)-Malate. (S)-Malate <=> Fumarate + H2O (R01082, EC 4.2.1.2). Catalysed by fumarate hydratase subunit alpha: TherJR_1504; fumarate hydratase subunit beta: TherJR_1505.
(10) (S)-Malate => Oxaloacetate. Reaction R00342 or R00361. No gene is listed for this step.

Further reactions
  Pyruvate <=> Acetyl-CoA. 2 Reduced ferredoxin + Acetyl-CoA + CO2 + 2 H+ <=> 2 Oxidized ferredoxin + Pyruvate + CoA (R01196, EC 1.2.7.11). Catalysed by 2-oxoglutarate/2-oxoacid ferredoxin oxidoreductase subunit alpha: TherJR_1678, TherJR_0076; 2-oxoglutarate/2-oxoacid ferredoxin oxidoreductase subunit beta: TherJR_1677, TherJR_0077.

Modules complete in this genome
  Citrate cycle, first carbon oxidation, oxaloacetate => 2-oxoglutarate (M00010)
